L-isoleucine biosynthesis in Rhizobium johnstonii 3841

Class: Amino-acid biosynthesis. Proteins placed by automatic annotation (unreviewed entries).

Sub-pathway: 2-oxobutanoate from L-threonine
Step 1 of 1: threonine ammonia-lyase (EC 4.3.1.19). Genes: ilvA1 (RL1953, Q1MHW4)
  L-threonine = 2-oxobutanoate + NH4(+) [RHEA:22108]

Sub-pathway: 2-oxobutanoate from pyruvate
Step 1 of 3: (R)-citramalate synthase (EC 2.3.3.21). Genes: leuA2 (RL1538, Q1MJ27)
  pyruvate + acetyl-CoA + H2O = (3R)-citramalate + CoA + H(+) [RHEA:19045]

Sub-pathway: L-isoleucine from 2-oxobutanoate
Step 1 of 4: acetolactate synthase (EC 2.2.1.6). Genes: ilvI (RL3245, Q1ME94), ilvH (RL3244, Q1ME95), ilvI (RL2442, Q1MGI7)
  2 pyruvate + H(+) = (2S)-2-acetolactate + CO2 [RHEA:25249]
Step 4 of 4: branched-chain-amino-acid transaminase (EC 2.6.1.42). Genes: ilvE1 (RL3200, Q1MED9)
  L-isoleucine + 2-oxoglutarate = (S)-3-methyl-2-oxopentanoate + L-glutamate [RHEA:24801]
  L-valine + 2-oxoglutarate = 3-methyl-2-oxobutanoate + L-glutamate [RHEA:24813]
  L-leucine + 2-oxoglutarate = 4-methyl-2-oxopentanoate + L-glutamate [RHEA:18321]
